L-threonine biosynthesis in Ruegeria conchae

Class: Amino-acid biosynthesis. Proteins placed by automatic annotation (unreviewed entries).

Sub-pathway: L-threonine from L-aspartate
Step 1 of 5: aspartate kinase (EC 2.7.2.4). Genes: CLV75_1391 (A0A497ZPX9)
  L-aspartate + ATP = 4-phospho-L-aspartate + ADP [RHEA:23776]
Step 2 of 5: aspartate-semialdehyde dehydrogenase (EC 1.2.1.11). Genes: asd (CLV75_2969, A0A497Z5C0)
  L-aspartate 4-semialdehyde + phosphate + NADP(+) = 4-phospho-L-aspartate + NADPH + H(+) [RHEA:24284]
Step 5 of 5: threonine synthase (EC 4.2.3.1). Genes: CLV75_1411 (A0A497ZPS2)
  O-phospho-L-homoserine + H2O = L-threonine + phosphate [RHEA:10840]

Not placed at a step:
Other members. Genes: CLV75_1100 (A0A497ZT08)
